Lelliottia_amnigena_S37_bc37__testmultiplegenomes_RAST_fbamodel_SEED_model (TheMEMOLab/SalmonMicrobialGenomeAtlas_SMGA): D-Glutamine and D-glutamate metabolism
Organism: Lelliottia amnigena
3 reactions and 4 genes.
The model file names no subsystems; reactions are grouped by the subsystem or pathway that their identifiers have in BiGG, VMH, KEGG or MetaCyc, so a group may be only a fragment of its pathway.

1. UDP-N-acetylmuramate:L-alanine ligase (ADP-forming), EC 6.3.2.8
   ATP + L-Alanine + UDP-MurNAc → ADP + Phosphate + H+ + UDP-N-acetylmuramoyl-L-alanine  (cytosol_0)
   Genes: Lelliottia_amnigena_S37_bc37__testmultiplegenomes.RAST.CDS.706 or Lelliottia_amnigena_S37_bc37__testmultiplegenomes.RAST.CDS.707

2. UDP-N-acetylmuramoyl-L-alanine:D-glutamate ligase(ADP-forming), EC 6.3.2.9
   ATP + D-Glutamate + UDP-N-acetylmuramoyl-L-alanine → ADP + Phosphate + H+ + UDP-N-acetylmuramoyl-L-alanyl-D-glutamate  (cytosol_0)
   Genes: Lelliottia_amnigena_S37_bc37__testmultiplegenomes.RAST.CDS.710

3. glutamate racemase, EC 5.1.1.3
   L-Glutamate ⇌ D-Glutamate  (cytosol_0)
   Genes: Lelliottia_amnigena_S37_bc37__testmultiplegenomes.RAST.CDS.1887